Lipoprotein biosynthesis (diacylglyceryl transfer) in Oxalicibacterium flavum

Class: Protein modification. Proteins placed by automatic annotation (unreviewed entries).

Member: phosphatidylglycerol--prolipoprotein diacylglyceryl transferase (EC 2.5.1.145). Genes: lgt (GCM10007205_17840, A0A8J2UNX7)
  L-cysteinyl-[prolipoprotein] + a 1,2-diacyl-sn-glycero-3-phospho-(1'-sn-glycerol) = an S-1,2-diacyl-sn-glyceryl-L-cysteinyl-[prolipoprotein] + sn-glycerol 1-phosphate + H(+) [RHEA:56712]
